Organism: Marinilongibacter aquaticus YYF0007, genome GCF_020149935.1 (Bacteroidota); 12 of 46 orthologous groups of one pathway present.

- Cas3, CRISPR-Cas type I system-associated endonuclease/helicase Cas3 (COG1203): LAG90_RS09090 (WP_261452122.1, 796 aa), LAG90_RS10290 (WP_261447257.1, 748 aa)
- Csm3, CRISPR-Cas system type III CSM-effector complex subunit Csm3, RAMP superfamily Cas7 group (COG1337): LAG90_RS09015 (WP_261452108.1, 776 aa), LAG90_RS09025 (WP_261452110.1, 508 aa), LAG90_RS09035 (WP_261452112.1, 187 aa)
- Cas2, CRISPR/Cas system-associated endoribonuclease Cas2 (COG1343): LAG90_RS08985 (WP_261452102.1, 99 aa), LAG90_RS09105 (WP_261452125.1, 96 aa), LAG90_RS10305 (WP_261447260.1, 87 aa)
- Cas10, CRISPR/Cas system-associated protein Cas10, large subunit of type III CRISPR-Cas systems, contains HD superfamily nuclease domain (COG1353): LAG90_RS09040 (WP_261452113.1, 461 aa)
- Cas4, CRISPR/Cas system-associated exonuclease Cas4, RecB family (COG1468): LAG90_RS09110 (WP_261452126.1, 190 aa), LAG90_RS10295 (WP_261447258.1, 171 aa)
- Cas1, CRISPR-Cas system-associated integrase Cas1 (COG1518): LAG90_RS08990 (WP_261452103.1, 323 aa), LAG90_RS09100 (WP_261452124.1, 339 aa), LAG90_RS10300 (WP_261447259.1, 334 aa)
- Cas6, CRISPR/Cas system endoribonuclease Cas6, RAMP superfamily (COG1583): LAG90_RS10265 (WP_261447252.1, 265 aa)
- Cas5, CRISPR/Cas system-associated protein Cas5, RAMP superfamily (COG1688): LAG90_RS09085 (WP_261452121.1, 251 aa)
- Cas7, CRISPR-Cas system type I effector complex subunit Cas7,  RAMP superfamily (COG1857): LAG90_RS10285 (WP_261447256.1, 328 aa)
- Cas7, CRISPR-Cas system type I effector complex subunit Cas7,  RAMP superfamily (COG3649): LAG90_RS09080 (WP_261452120.1, 303 aa)
- Cas8b1, CRISPR-Cas system type I-B effector complex large subunit Cas8b1 (COG5938): LAG90_RS09075 (WP_261452119.1, 621 aa)
- Csx10gr5, CRISPR-Cas system type II-D effector complex subunit Csx10, RAMP superfamily Cas5 group (COG5950): LAG90_RS09030 (WP_261452111.1, 504 aa)
Not found in this genome: Csm5 (COG1332), Cmr4 (COG1336), Cmr1 (COG1367), Csm2 (COG1421), Csx1 (COG1517), Csm4 (COG1567), Cmr6 (COG1604), Cmr3 (COG1769), Cas3 (COG2254), Cmr5 (COG3337), Csa3 (COG3415), Cas9 (COG3513), Csm6 (COG4006), Cas4 (COG4343), Cas6a (COG5551), Cas10d (COG5930), Cas12a (COG5931), Cas3f (COG5932), Cas5f (COG5933), Cas6e (COG5934), Cas6f (COG5935), Cas7f (COG5936), Cas8a4 (COG5937), Cas8b2 (COG5939), Cas8b3 (COG5940), Cas8c (COG5941), Cas8e (COG5942), Cas8f (COG5943), Cas8g1 (COG5944), Csb1gr7 (COG5945), Csb5gr5 (COG5946), Csc1gr5 (COG5947), Csc2gr7 (COG5948), Cse2gr11 (COG5949)

Pathway or system: CRISPR-Cas system.
